# Carbapenem biosynthesis - Otariodibacter oris
KEGG pathway ooi00332
Organism: Otariodibacter oris (Prokaryotes > Bacteria > other Gammaproteobacteria > Otariodibacter)
Genes are placed on KEGG's reference pathway by orthology. The organism may not use every step.
Class: Metabolism > Biosynthesis of other secondary metabolites

Carbapenems are broad-spectrum beta-lactam antibiotics, which are often considered as the antibiotics of last resort. A naturally occurring carbapenem, thienamycin, was first discovered in Streptomyces cattleya. This diagram shows how a simple carbapenem, carbapenem-3-carboxylate, is synthesized from malonyl-CoA and pyrroline-5-carboxylate. For structurally complex carbapenems, such as thienamycin, olivanic acid, epi-thienamycin and carbapenems of the OA-6129 group, uncertainty remains about the mechanism and timing for the inversion of the C-5 carbapenam bridgehead, the desaturation of the C-2/C-3 bond and the attachment of the C-2 and C-6 side chains.

Reactions:
L-Glutamate => L-Glutamyl 5-phosphate. ATP + L-Glutamate <=> ADP + L-Glutamyl 5-phosphate (R00239, EC 2.7.2.11). Catalysed by glutamate 5-kinase: A6A10_04910.
L-Glutamyl 5-phosphate => L-Glutamate 5-semialdehyde. L-Glutamate 5-semialdehyde + Orthophosphate + NADP+ <=> L-Glutamyl 5-phosphate + NADPH + H+ (R03313, EC 1.2.1.41). Catalysed by glutamate-5-semialdehyde dehydrogenase: A6A10_08935.
